Phytoene biosynthesis in Streptomyces fungicidicus

Class: Carotenoid biosynthesis. Proteins placed by automatic annotation (unreviewed entries).

Other members. Genes: CNQ36_26835 (A0A494V5W2), hpnD (CNQ36_30995, A0A494V8N1)
